Protein lipoylation via endogenous pathway in Hoylesella timonensis CRIS 5C-B1

Class: Protein modification. Proteins placed by automatic annotation (unreviewed entries).

Sub-pathway: protein N(6)-(lipoyl)lysine from octanoyl-[acyl-carrier-protein]
Step 2 of 2: lipoyl synthase (EC 2.8.1.8). Genes: lipA (HMPREF9019_2060, D1VZN4)
  [[Fe-S] cluster scaffold protein carrying a second [4Fe-4S](2+) cluster] + N(6)-octanoyl-L-lysyl-[protein] + 2 oxidized [2Fe-2S]-[ferredoxin] + 2 S-adenosyl-L-methionine + 4 H(+) = [[Fe-S] cluster scaffold protein] + N(6)-[(R)-dihydrolipoyl]-L-lysyl-[protein] + 4 Fe(3+) + 2 hydrogen sulfide + 2 5'-deoxyadenosine + 2 L-methionine + 2 reduced [2Fe-2S]-[ferredoxin] [RHEA:16585]
